Pathway: Tyrosine metabolism - Defluviicoccus vanus
KEGG pathway dvn00350
Organism: Defluviicoccus vanus (Prokaryotes > Bacteria > Alphaproteobacteria > Defluviicoccus)
Projected from a reference pathway through KEGG orthologs, so not all of it need apply to this organism.
Class: Metabolism > Amino acid metabolism

## Reactions
* L-Tyrosine <=> 3-(4-Hydroxyphenyl)pyruvate. L-Tyrosine + 2-Oxoglutarate <=> 3-(4-Hydroxyphenyl)pyruvate + L-Glutamate (R00734, EC 2.6.1.1, 2.6.1.9). Catalysed by aspartate aminotransferase: HQ394_10585; histidinol-phosphate aminotransferase: HQ394_03410.
* Succinate semialdehyde => Succinate. Succinate semialdehyde + NAD+ + H2O <=> Succinate + NADH + H+ (R00713, EC 1.2.1.16). Catalysed by succinate-semialdehyde dehydrogenase / glutarate-semialdehyde dehydrogenase: HQ394_03485.
* Succinate semialdehyde => Succinate. Succinate semialdehyde + NADP+ + H2O <=> Succinate + NADPH + H+ (R00714, EC 1.2.1.16, 1.2.1.79). Catalysed by succinate-semialdehyde dehydrogenase / glutarate-semialdehyde dehydrogenase: HQ394_03485.
* 3,4-Dihydroxyphenylethyleneglycol <=> 3,4-Dihydroxymandelaldehyde. 3,4-Dihydroxyphenylethyleneglycol + NAD+ <=> 3,4-Dihydroxymandelaldehyde + NADH + H+ (R04880, EC 1.1.1.1). Catalysed by S-(hydroxymethyl)glutathione dehydrogenase / alcohol dehydrogenase: HQ394_15335; alcohol dehydrogenase, propanol-preferring: HQ394_13715.
